Redox homeostasis > thiol-based redox regulation > thioredoxin activities > Z-type thioredoxin
Coffea canephora, MapMan bin assignment (PLAZA 5.0)

Identifier: 10.4.3.7
Parent bin: Redox homeostasis > thiol-based redox regulation > thioredoxin activities

Genes assigned to this bin (1):
- Cc08_g11260
